MapMan bin: Coenzyme metabolism > tetrapyrrol biosynthesis > 5-aminolevulinic acid formation > glutamyl-tRNA reductase
Species: Anthoceros agrestis
Database: MapMan bin assignment (PLAZA 5.0)
Identifier: 7.12.1.2
Parent bin: Coenzyme metabolism > tetrapyrrol biosynthesis > 5-aminolevulinic acid formation

Genes assigned to this bin (2):
- AagrBONN_evm.TU.Sc2ySwM_117.1946
- AagrBONN_evm.TU.Sc2ySwM_228.4447
